# Quorum sensing - Pseudomonas asgharzadehiana
KEGG pathway pasg02024
Organism: Pseudomonas asgharzadehiana (Prokaryotes > Bacteria > other Gammaproteobacteria > Pseudomonas)
Derived from the reference map by orthology, which does not show that the pathway is active here.
Class: Cellular Processes > Cellular community - prokaryotes

Interactions and regulation (reference wiring, genes placed by orthology)
- KSS96_14935 [qseC]/KSS96_20235 [qseC] activates KSS96_14940 [qseB]/KSS96_20240 [qseB] and KSS96_08880 [kdpE] by phosphorylation.
- crp/KSS96_01810 [crp]/KSS96_08270 [crp] induces expression of KSS96_01245 [zur].

Genes
- hfq (KSS96_03545): RNA chaperone Hfq [K03666]
- trpE (KSS96_26000): anthranilate synthase component I [K01657; EC 4.1.3.27]
- KSS96_25995: aminodeoxychorismate/anthranilate synthase component II [K01658; EC 4.1.3.27]
- KSS96_26580: alpha/beta hydrolase [K18100; EC 2.4.1.-]
- KSS96_09005: 3-deoxy-7-phosphoheptulonate synthase [K01626; EC 2.5.1.54]
- KSS96_09100: 3-deoxy-7-phosphoheptulonate synthase class II [K01626; EC 2.5.1.54]
- KSS96_10615: 3-deoxy-7-phosphoheptulonate synthase [K01626; EC 2.5.1.54]
- KSS96_14935: sensor histidine kinase N-terminal domain-containing protein [K07645; EC 2.7.13.3]
- KSS96_20235: two-component sensor histidine kinase [K07645; EC 2.7.13.3]
- KSS96_14940: response regulator [K07666]
- KSS96_20240: response regulator [K07666]
- KSS96_08880: response regulator [K07667]
- KSS96_08665: LuxR family transcriptional regulator [K07782]
- KSS96_17225: ABC transporter substrate-binding protein [K02055]
- KSS96_26030: ABC transporter substrate-binding protein [K02055]
- KSS96_06085: signal peptide prediction [K02055]
- KSS96_06895: ABC transporter substrate-binding protein [K02055]
- KSS96_09820: ABC transporter substrate-binding protein [K02055]
- KSS96_09960: extracellular solute-binding protein [K02055]
- KSS96_17215: ABC transporter permease subunit [K02053]
- KSS96_17220: ABC transporter permease [K02053]
- KSS96_26020: ABC transporter permease [K02053]
- KSS96_06880: ABC transporter permease [K02053]
- KSS96_09810: ABC transporter permease [K02053]
- KSS96_09945: ABC transporter permease [K02053]
- KSS96_26025: ABC transporter permease [K02054]
- KSS96_06885: ABC transporter permease [K02054]
- KSS96_09815: ABC transporter permease [K02054]
- KSS96_09950: ABC transporter permease subunit [K02054]
- KSS96_17210: ABC transporter ATP-binding protein [K02052]
- KSS96_26035: ABC transporter ATP-binding protein [K02052]
- KSS96_06890: ABC transporter ATP-binding protein [K02052]
- KSS96_09805: ABC transporter ATP-binding protein [K02052]
- KSS96_09940: ABC transporter ATP-binding protein [K02052]
- KSS96_17960: ABC transporter substrate-binding protein [K01999]
- KSS96_18700: ABC transporter substrate-binding protein [K01999]
- KSS96_03700: branched-chain amino acid ABC transporter substrate-binding protein [K01999]
- KSS96_07540: branched-chain amino acid ABC transporter substrate-binding protein [K01999]
- KSS96_13855: ABC transporter substrate-binding protein [K01999]
- KSS96_17970: branched-chain amino acid ABC transporter permease [K01997]
- KSS96_18705: branched-chain amino acid ABC transporter permease [K01997]
- KSS96_03705: branched-chain amino acid ABC transporter permease [K01997]
- livH (KSS96_07535): high-affinity branched-chain amino acid ABC transporter permease LivH [K01997]
- KSS96_13865: branched-chain amino acid ABC transporter permease [K01997]
- KSS96_17965: branched-chain amino acid ABC transporter permease [K01998]
- KSS96_18710: branched-chain amino acid ABC transporter permease [K01998]
- livM (KSS96_03710): high-affinity branched-chain amino acid ABC transporter permease LivM [K01998]
- KSS96_07530: high-affinity branched-chain amino acid ABC transporter permease LivM [K01998]
- KSS96_13860: branched-chain amino acid ABC transporter permease [K01998]
- KSS96_17975: ABC transporter ATP-binding protein [K01995]
- KSS96_18715: ABC transporter ATP-binding protein [K01995]
- KSS96_03715: ATP-binding cassette domain-containing protein [K01995]
- livG (KSS96_07525): high-affinity branched-chain amino acid ABC transporter ATP-binding protein LivG [K01995]
- KSS96_13870: ABC transporter ATP-binding protein [K01995]
- KSS96_17955: ABC transporter ATP-binding protein [K01996]
- KSS96_18720: ABC transporter ATP-binding protein [K01996]
- KSS96_03720: ABC transporter ATP-binding protein [K01996]
- KSS96_07520: ABC transporter ATP-binding protein [K01996]
- fadD1 (KSS96_22375): long-chain-fatty-acid--CoA ligase FadD1 [K01897; EC 6.2.1.3]
- fadD2 (KSS96_22380): long-chain-fatty-acid--CoA ligase FadD2 [K01897; EC 6.2.1.3]
- KSS96_09565: AMP-binding protein [K01897; EC 6.2.1.3]
- KSS96_13505: AMP-binding protein [K01897; EC 6.2.1.3]
- crp (KSS96_25975): cAMP-activated global transcriptional regulator CRP [K10914]
- KSS96_01810: Crp/Fnr family transcriptional regulator [K10914]
- KSS96_08270: cyclic nucleotide-binding domain-containing protein [K10914]
- KSS96_01245: transcriptional repressor [K09823]
- ribA (KSS96_25480): GTP cyclohydrolase II [K01497; EC 3.5.4.25]
- ribD (KSS96_25515): bifunctional diaminohydroxyphosphoribosylaminopyrimidine deaminase/5-amino-6-(5-phosphoribosylamino)uracil reductase RibD [K11752; EC 3.5.4.26, 1.1.1.193]
- KSS96_07860: DMT family transporter [K09936]
- KSS96_12760: DMT family transporter [K09936]
- KSS96_12765: DMT family transporter [K09936]
- adeC (KSS96_07690): AdeC/AdeK/OprM family multidrug efflux complex outer membrane factor [K18139]
- KSS96_08695: ABC transporter substrate-binding protein [K02035]
- KSS96_12030: ABC transporter substrate-binding protein [K02035]
- KSS96_12150: ABC transporter substrate-binding protein [K02035]
- KSS96_12160: ABC transporter substrate-binding protein [K02035]
- KSS96_14320: ABC transporter substrate-binding protein [K02035]
- KSS96_08675: ABC transporter permease [K02033]
- KSS96_12025: ABC transporter permease [K02033]
- KSS96_12155: ABC transporter permease [K02033]
- KSS96_14315: ABC transporter permease [K02033]
- KSS96_08680: ABC transporter permease [K02034]
- KSS96_12020: D,D-dipeptide ABC transporter permease [K02034]
- KSS96_12165: ABC transporter permease [K02034]
- KSS96_14310: ABC transporter permease [K02034]
- KSS96_08685: ABC transporter ATP-binding protein [K02031]
- KSS96_12015: ABC transporter ATP-binding protein [K02031]
- KSS96_12170: ABC transporter ATP-binding protein [K02031]
- KSS96_14305: ABC transporter ATP-binding protein [K02031]
- KSS96_08690: ABC transporter ATP-binding protein [K02032]
- KSS96_12010: ATP-binding cassette domain-containing protein [K02032]
- KSS96_12175: ABC transporter ATP-binding protein [K02032]
- yidC (KSS96_00870): membrane protein insertase YidC [K03217]
- secE (KSS96_25850): preprotein translocase subunit SecE [K03073]
- secG (KSS96_24375): preprotein translocase subunit SecG [K03075]
- secY (KSS96_25685): preprotein translocase subunit SecY [K03076]
- yajC (KSS96_23590): preprotein translocase subunit YajC [K03210]
- secA (KSS96_22910): preprotein translocase subunit SecA [K03070; EC 7.4.2.8]
- ftsY (KSS96_27040): signal recognition particle-docking protein FtsY [K03110]
- secB (KSS96_02625): protein-export chaperone SecB [K03071]
- ffh (KSS96_23300): signal recognition particle protein [K03106; EC 3.6.5.4]
